Organism: Tarenaya hassleriana
Source: MapMan bin assignment (PLAZA 5.0)

Genes assigned to this bin (1):
- THA.LOC104821116

MapMan bin: Nutrient uptake > sulfur assimilation > sulfite detoxification > sulfite oxidase
Identifier: 25.2.2.1
Parent bin: Nutrient uptake > sulfur assimilation > sulfite detoxification
